# Propanoate metabolism - Qipengyuania rhodophyticola
KEGG pathway qip00640
Organism: Qipengyuania rhodophyticola (Prokaryotes > Bacteria > Alphaproteobacteria > Qipengyuania)
Genes are placed on KEGG's reference pathway by orthology. The organism may not use every step.
Only part of this genome's gene assignments is listed here.
Class: Metabolism > Carbohydrate metabolism

[Reactions]
(R)-Methylmalonyl-CoA <=> Succinyl-CoA (R00833, EC 5.4.99.2). Catalysed by methylmalonyl-CoA mutase: scpA (ACFCXQ_09455).
Propanoyl-CoA <=> Propionyladenylate. Propionyladenylate + CoA <=> AMP + Propanoyl-CoA (R00926, EC 6.2.1.1). Catalysed by acetyl-CoA synthetase: acs (ACFCXQ_02015).
Propionyladenylate <=> Propanoate. ATP + Propanoate <=> Diphosphate + Propionyladenylate (R01354, EC 6.2.1.1). Catalysed by acetyl-CoA synthetase: acs.
Enzyme N6-(dihydrolipoyl)lysine => Enzyme N6-(lipoyl)lysine. Enzyme N6-(dihydrolipoyl)lysine + NAD+ <=> Enzyme N6-(lipoyl)lysine + NADH + H+ (R07618, EC 1.8.1.4). Catalysed by dihydrolipoyl dehydrogenase: lpdA (ACFCXQ_10715), lpdA (ACFCXQ_12245).
Acetyl-CoA => Malonyl-CoA. ATP + Acetyl-CoA + HCO3- <=> ADP + Orthophosphate + Malonyl-CoA (R00742, EC 6.4.1.2). Catalysed by acetyl-CoA carboxylase, biotin carboxylase subunit: accC (ACFCXQ_08770).
Succinate <=> Succinyl-CoA. ATP + Succinate + CoA <=> ADP + Orthophosphate + Succinyl-CoA (R00405, EC 6.2.1.5). Catalysed by succinyl-CoA synthetase alpha subunit: sucD (ACFCXQ_12230); succinyl-CoA synthetase beta subunit: sucC (ACFCXQ_02800).
